Membrane Lipid Metabolism in Arthrobacter luteolus NBRC 107841
Subsystem of EMBL GEMs Arthrobacter luteolus NBRC 107841, a genome-scale metabolic model of Arthrobacter luteolus NBRC 107841. It holds 51 reactions and 15 genes.
The model file names no subsystems; reactions are grouped by the subsystem or pathway that their identifiers have in BiGG, VMH, KEGG or MetaCyc, so a group may be only a fragment of its pathway.

reaction | equation | compartment | EC | gene rule | PMID
ACOAD1f: Acyl-CoA dehydrogenase (butanoyl-CoA) | Butanoyl-CoA + Flavin adenine dinucleotide oxidized <=> Crotonoyl-CoA + Flavin adenine dinucleotide reduced | cytosol | 1.3.99.3 | WP_066302971.1 | -
ECOAH1: 3-hydroxyacyl-CoA dehydratase (3-hydroxybutanoyl-CoA) | (S)-3-Hydroxybutanoyl-CoA <=> Crotonoyl-CoA + H2O | cytosol | 4.2.1.55 | WP_066296369.1 or WP_066301112.1 | -
ACOAD2f: Acyl-CoA dehydrogenase (hexanoyl-CoA) | Flavin adenine dinucleotide oxidized + Hexanoyl-CoA (n-C6:0CoA) <=> Flavin adenine dinucleotide reduced + Trans-Hex-2-enoyl-CoA | cytosol | 1.3.99.3 | WP_066302971.1 | -
ECOAH2: 3-hydroxyacyl-CoA dehydratase (3-hydroxyhexanoyl-CoA) | (S)-3-Hydroxyhexanoyl-CoA <=> H2O + Trans-Hex-2-enoyl-CoA | cytosol | 4.2.1.74 | WP_066296369.1 or WP_066301112.1 | -
ACOAD3f: Acyl-CoA dehydrogenase (octanoyl-CoA) | Flavin adenine dinucleotide oxidized + Octanoyl-CoA (n-C8:0CoA) <=> Flavin adenine dinucleotide reduced + Trans-Oct-2-enoyl-CoA | cytosol | 1.3.99.3 | WP_066302971.1 | -
ECOAH3: 3-hydroxyacyl-CoA dehydratase (3-hydroxyoctanoyl-CoA) | (S)-3-Hydroxyoctanoyl-CoA <=> H2O + Trans-Oct-2-enoyl-CoA | cytosol | 4.2.1.74 | WP_066296369.1 or WP_066301112.1 | -
ACOAD5f: Acyl-CoA dehydrogenase (dodecanoyl-CoA) | Dodecanoyl-CoA (n-C12:0CoA) + Flavin adenine dinucleotide oxidized => Trans-Dodec-2-enoyl-CoA + Flavin adenine dinucleotide reduced | cytosol | 1.3.99.3 | WP_066302971.1 | -
ECOAH5: 3-hydroxyacyl-CoA dehydratase (3-hydroxydodecanoyl-CoA) | (S)-3-Hydroxydodecanoyl-CoA <=> Trans-Dodec-2-enoyl-CoA + H2O | cytosol | 4.2.1.74 | WP_066296369.1 or WP_066301112.1 | -
ACOAD6f: Acyl-CoA dehydrogenase (tetradecanoyl-CoA) | Flavin adenine dinucleotide oxidized + Tetradecanoyl-CoA (n-C14:0CoA) <=> Flavin adenine dinucleotide reduced + Trans-Tetradec-2-enoyl-CoA | cytosol | 1.3.99.3 | WP_066302971.1 | -
CTECOAI6: 3-cis-2-trans-enoyl-CoA isomerase | Tetradecenoyl-CoA (n-C14:1CoA) <=> Trans-Tetradec-2-enoyl-CoA | cytosol | 5.3.3.8 | WP_066296369.1 or WP_066301112.1 | -
ECOAH6: 3-hydroxyacyl-CoA dehydratase (3-hydroxytetradecanoyl-CoA) | (S)-3-Hydroxytetradecanoyl-CoA <=> H2O + Trans-Tetradec-2-enoyl-CoA | cytosol | 4.2.1.74 | WP_066296369.1 or WP_066301112.1 | -
ACOAD8f: Acyl-CoA dehydrogenase (octadecanoyl-CoA) | Flavin adenine dinucleotide oxidized + Stearoyl-CoA (n-C18:0CoA) <=> Flavin adenine dinucleotide reduced + Trans-Octadec-2-enoyl-CoA | cytosol | - | WP_066302971.1 | -
CTECOAI8: 3-cis-2-trans-enoyl-CoA isomerase | Octadecenoyl-CoA (n-C18:1CoA) <=> Trans-Octadec-2-enoyl-CoA | cytosol | 5.3.3.8 | WP_066296369.1 or WP_066301112.1 | -
ECOAH8: 3-hydroxyacyl-CoA dehydratase (3-hydroxyoctadecanoyl-CoA) | (S)-3-Hydroxyoctadecanoyl-CoA <=> H2O + Trans-Octadec-2-enoyl-CoA | cytosol | 4.2.1.134 | WP_066296369.1 or WP_066301112.1 | -
CTECOAI7: 3-cis-2-trans-enoyl-CoA isomerase | Hexadecenoyl-CoA (n-C16:1CoA) <=> Trans-Hexadec-2-enoyl-CoA | cytosol | 5.3.3.8 | WP_066296369.1 or WP_066301112.1 | -
ACOAD7f: Acyl-CoA dehydrogenase (hexadecanoyl-CoA) | Flavin adenine dinucleotide oxidized + Palmitoyl-CoA (n-C16:0CoA) <=> Flavin adenine dinucleotide reduced + Trans-Hexadec-2-enoyl-CoA | cytosol | 1.3.99.3 | WP_066302971.1 | -
ECOAH7: 3-hydroxyacyl-CoA dehydratase (3-hydroxyhexadecanoyl-CoA) | (S)-3-Hydroxyhexadecanoyl-CoA <=> H2O + Trans-Hexadec-2-enoyl-CoA | cytosol | 4.2.1.74 | WP_066296369.1 or WP_066301112.1 | -
ACACT1r: Acetyl-CoA C-acetyltransferase | 2 Acetyl-CoA <=> Acetoacetyl-CoA + Coenzyme A | cytosol | 2.3.1.9 | WP_066296008.1 or WP_066296372.1 or WP_066297858.1 | -
HACD1: 3-hydroxyacyl-CoA dehydrogenase (acetoacetyl-CoA) | Acetoacetyl-CoA + H+ + Nicotinamide adenine dinucleotide - reduced <=> (S)-3-Hydroxybutanoyl-CoA + Nicotinamide adenine dinucleotide | cytosol | 1.1.1.35 | WP_066296367.1 or WP_066296369.1 or WP_066301112.1 | -
HACD1i: 3-hydroxyacyl-CoA dehydrogenase (acetoacetyl-CoA) | (S)-3-Hydroxybutanoyl-CoA + Nicotinamide adenine dinucleotide => Acetoacetyl-CoA + H+ + Nicotinamide adenine dinucleotide - reduced | cytosol | 1.1.1.35 | WP_066296369.1 or WP_066299814.1 or WP_066301112.1 | -
KAT1: 3-ketoacyl-CoA thiolase | Acetoacetyl-CoA + Coenzyme A => 2 Acetyl-CoA | cytosol | 2.3.1.9 | WP_066297858.1 | -
ACACT2r: Acetyl-CoA C-acyltransferase (butanoyl-CoA) (r) | Acetyl-CoA + Butanoyl-CoA <=> 3-Oxohexanoyl-CoA + Coenzyme A | cytosol | 2.3.1.9 | WP_066297858.1 | -
HACD2: 3-hydroxyacyl-CoA dehydrogenase (3-oxohexanoyl-CoA) | 3-Oxohexanoyl-CoA + H+ + Nicotinamide adenine dinucleotide - reduced <=> (S)-3-Hydroxyhexanoyl-CoA + Nicotinamide adenine dinucleotide | cytosol | 1.1.1.35 | WP_066296367.1 or WP_066296369.1 or WP_066301112.1 | -
HACD2i: 3-hydroxyacyl-CoA dehydrogenase (3-oxohexanoyl-CoA) | (S)-3-Hydroxyhexanoyl-CoA + Nicotinamide adenine dinucleotide => 3-Oxohexanoyl-CoA + H+ + Nicotinamide adenine dinucleotide - reduced | cytosol | 1.1.1.35 | WP_066296369.1 or WP_066299814.1 or WP_066301112.1 | -
ACACT3r: Acetyl-CoA C-acyltransferase (hexanoyl-CoA) (r) | Acetyl-CoA + Hexanoyl-CoA (n-C6:0CoA) <=> 3-Oxooctanoyl-CoA + Coenzyme A | cytosol | 2.3.1.9 | WP_066297858.1 | -
HACD3: 3-hydroxyacyl-CoA dehydrogenase (3-oxooctanoyl-CoA) | 3-Oxooctanoyl-CoA + H+ + Nicotinamide adenine dinucleotide - reduced <=> (S)-3-Hydroxyoctanoyl-CoA + Nicotinamide adenine dinucleotide | cytosol | 1.1.1.35 | WP_066296367.1 or WP_066296369.1 or WP_066301112.1 | -
HACD3i: 3-hydroxyacyl-CoA dehydrogenase (3-oxooctanoyl-CoA) | (S)-3-Hydroxyoctanoyl-CoA + Nicotinamide adenine dinucleotide => 3-Oxooctanoyl-CoA + H+ + Nicotinamide adenine dinucleotide - reduced | cytosol | 1.1.1.35 | WP_066296369.1 or WP_066299814.1 or WP_066301112.1 | -
ACACT4r: Acetyl-CoA C-acyltransferase (octanoyl-CoA) (r) | Acetyl-CoA + Octanoyl-CoA (n-C8:0CoA) <=> 3-Oxodecanoyl-CoA + Coenzyme A | cytosol | 2.3.1.9 | WP_066297858.1 | -
HACD4: 3-hydroxyacyl-CoA dehydrogenase (3-oxodecanoyl-CoA) | 3-Oxodecanoyl-CoA + H+ + Nicotinamide adenine dinucleotide - reduced <=> (S)-3-Hydroxydecanoyl-CoA + Nicotinamide adenine dinucleotide | cytosol | 1.1.1.35 | WP_066296367.1 or WP_066296369.1 or WP_066301112.1 | -
ECOAH4: 3-hydroxyacyl-CoA dehydratase (3-hydroxydecanoyl-CoA) | (S)-3-Hydroxydecanoyl-CoA <=> Trans-Dec-2-enoyl-CoA + H2O | cytosol | 4.2.1.74 | WP_066296369.1 or WP_066301112.1 | -
ACOAD4f: Acyl-CoA dehydrogenase (decanoyl-CoA) | Decanoyl-CoA (n-C10:0CoA) + Flavin adenine dinucleotide oxidized <=> Trans-Dec-2-enoyl-CoA + Flavin adenine dinucleotide reduced | cytosol | 1.3.99.3 | WP_066302971.1 | -
HACD4i: 3-hydroxyacyl-CoA dehydrogenase (3-oxodecanoyl-CoA) | (S)-3-Hydroxydecanoyl-CoA + Nicotinamide adenine dinucleotide => 3-Oxodecanoyl-CoA + H+ + Nicotinamide adenine dinucleotide - reduced | cytosol | 1.1.1.35 | WP_066296369.1 or WP_066299814.1 or WP_066301112.1 | -
ACACT6r: Acetyl-CoA C-acyltransferase (dodecanoyl-CoA) (r) | Acetyl-CoA + Dodecanoyl-CoA (n-C12:0CoA) <=> 3-Oxotetradecanoyl-CoA + Coenzyme A | cytosol | 2.3.1.9 | WP_066297858.1 | -
HACD6: 3-hydroxyacyl-CoA dehydrogenase (3-oxotetradecanoyl-CoA) | 3-Oxotetradecanoyl-CoA + H+ + Nicotinamide adenine dinucleotide - reduced <=> (S)-3-Hydroxytetradecanoyl-CoA + Nicotinamide adenine dinucleotide | cytosol | 1.1.1.35 | WP_066296367.1 or WP_066296369.1 or WP_066301112.1 | -
HACD6i: 3-hydroxyacyl-CoA dehydrogenase (3-oxotetradecanoyl-CoA) | (S)-3-Hydroxytetradecanoyl-CoA + Nicotinamide adenine dinucleotide => 3-Oxotetradecanoyl-CoA + H+ + Nicotinamide adenine dinucleotide - reduced | cytosol | 1.1.1.35 | WP_066296369.1 or WP_066299814.1 or WP_066301112.1 | -
ACACT7r: Acetyl-CoA C-acyltransferase (tetradecanoyl-CoA) (r) | Acetyl-CoA + Tetradecanoyl-CoA (n-C14:0CoA) <=> 3-Oxohexadecanoyl-CoA + Coenzyme A | cytosol | 2.3.1.9 | WP_066297858.1 | -
HACD7: 3-hydroxyacyl-CoA dehydrogenase (3-oxohexadecanoyl-CoA) | 3-Oxohexadecanoyl-CoA + H+ + Nicotinamide adenine dinucleotide - reduced <=> (S)-3-Hydroxyhexadecanoyl-CoA + Nicotinamide adenine dinucleotide | cytosol | 1.1.1.35 | WP_066296367.1 or WP_066296369.1 or WP_066301112.1 | -
HACD7i: 3-hydroxyacyl-CoA dehydrogenase (3-oxohexadecanoyl-CoA) | (S)-3-Hydroxyhexadecanoyl-CoA + Nicotinamide adenine dinucleotide => 3-Oxohexadecanoyl-CoA + H+ + Nicotinamide adenine dinucleotide - reduced | cytosol | 1.1.1.35 | WP_066296369.1 or WP_066299814.1 or WP_066301112.1 | -
ACACT8r: Acetyl-CoA acyltransferase (hexadecanoyl-CoA), (r) | 3-Oxooctadecanoyl-CoA + Coenzyme A <=> Acetyl-CoA + Palmitoyl-CoA (n-C16:0CoA) | cytosol | - | WP_066297858.1 | -
ACCOAC: Acetyl-CoA carboxylase | Acetyl-CoA + ATP + Bicarbonate => ADP + H+ + Malonyl-CoA + Phosphate | cytosol | 6.4.1.2 | - | -
MCOATA: Malonyl-CoA-ACP transacylase | Acyl carrier protein + Malonyl-CoA <=> Coenzyme A + Malonyl-[acyl-carrier protein] | cytosol | 2.3.1.86 | WP_066303015.1 | -
KAS14: Beta-ketoacyl-ACP synthase | Acetyl-ACP + H+ + Malonyl-[acyl-carrier protein] => Acyl carrier protein + Acetoacetyl-ACP + CO2 | cytosol | 2.3.1.86 | WP_066300186.1 or WP_083521857.1 or (WP_066303019.1 and WP_083521857.1) | -
ACOATA: Acetyl-CoA ACP transacylase | Acyl carrier protein + Acetyl-CoA <=> Acetyl-ACP + Coenzyme A | cytosol | 2.3.1.86 | WP_066300186.1 or WP_083521857.1 | -
KAS15: Beta-ketoacyl-ACP synthase (2) | Acetyl-CoA + H+ + Malonyl-[acyl-carrier protein] => Acetoacetyl-ACP + CO2 + Coenzyme A | cytosol | 2.3.1.180 | WP_066300186.1 or WP_083521857.1 or (WP_066303019.1 and WP_083521857.1) | -
KAS16: 3-hydroxy-myristoyl-ACP synthesis | Dodecanoyl-ACP (n-C12:0ACP) + 2 H+ + Malonyl-[acyl-carrier protein] + Nicotinamide adenine dinucleotide phosphate - reduced => (R)-3-Hydroxytetradecanoyl-[acyl-carrier protein] + Acyl carrier protein + CO2 + Nicotinamide adenine dinucleotide phosphate | cytosol | - | (WP_066301658.1 and WP_066303019.1 and WP_083521857.1) or (WP_066303019.1 and WP_066303538.1 and WP_083521857.1) or (WP_066303019.1 and WP_083521817.1 and WP_083521857.1) | -
MACPD: Malonyl-ACP decarboxylase | H+ + Malonyl-[acyl-carrier protein] => Acetyl-ACP + CO2 | cytosol | 4.1.1.87 | WP_066300186.1 or WP_066303019.1 or WP_083521857.1 | -
ACACT5r: Acetyl-CoA C-acyltransferase (decanoyl-CoA) (r) | 3-Oxododecanoyl-CoA + Coenzyme A => Acetyl-CoA + Decanoyl-CoA (n-C10:0CoA) | cytosol | 2.3.1.9 | WP_066297858.1 | -
HACD5: 3-hydroxyacyl-CoA dehydrogenase (3-oxododecanoyl-CoA) | 3-Oxododecanoyl-CoA + H+ + Nicotinamide adenine dinucleotide - reduced <=> (S)-3-Hydroxydodecanoyl-CoA + Nicotinamide adenine dinucleotide | cytosol | 1.1.1.35 | WP_066296367.1 or WP_066296369.1 or WP_066301112.1 | -
HACD5i: 3-hydroxyacyl-CoA dehydrogenase (3-oxododecanoyl-CoA) | (S)-3-Hydroxydodecanoyl-CoA + Nicotinamide adenine dinucleotide => 3-Oxododecanoyl-CoA + H+ + Nicotinamide adenine dinucleotide - reduced | cytosol | 1.1.1.35 | WP_066296369.1 or WP_066299814.1 or WP_066301112.1 | -
HACD8: 3-hydroxyacyl-CoA dehydrogenase (3-oxooctadecanoyl-CoA), peroxisomal | 3-Oxooctadecanoyl-CoA + H+ + Nicotinamide adenine dinucleotide - reduced <=> (S)-3-Hydroxyoctadecanoyl-CoA + Nicotinamide adenine dinucleotide | cytosol | 1.1.1.35 | WP_066296367.1 or WP_066296369.1 or WP_066301112.1 | -
HACD8i: 3-hydroxyacyl-CoA dehydrogenase (3-oxooctadecanoyl-CoA) | (S)-3-Hydroxyoctadecanoyl-CoA + Nicotinamide adenine dinucleotide => 3-Oxooctadecanoyl-CoA + H+ + Nicotinamide adenine dinucleotide - reduced | cytosol | 1.1.1.35 | WP_066296369.1 or WP_066301112.1 | -